Organism: Schrenkiella parvula
Source: MapMan bin assignment (PLAZA 5.0)

Component ALA (14):
Sp1g11730, Sp2g14890, Sp2g16930, Sp3g12140, SpUn0138_0010, Sp2g09050, Sp1g22530, Sp5g23810, Sp1g15640, Sp1g09060, Sp5g27760, Sp2g04750, Sp1g40710, Sp6g37870

Regulatory component ALIS (4):
Sp3g10900, Sp1g41860, Sp5g34500, Sp2g11010

MapMan bin: Solute transport > primary active transport > P-type ATPase superfamily > P4 family > phospholipid flippase complex
Identifier: 24.1.2.4.1
Parent bin: Solute transport > primary active transport > P-type ATPase superfamily > P4 family
Child terms with annotated genes: Solute transport > primary active transport > P-type ATPase superfamily > P4 family > phospholipid flippase complex > P4-type ATPase component ALA (14); Solute transport > primary active transport > P-type ATPase superfamily > P4 family > phospholipid flippase complex > regulatory component ALIS (4)
